# Flagellar assembly - Lysinibacillus macroides
KEGG pathway lmac02040
Organism: Lysinibacillus macroides (Prokaryotes > Bacteria > Bacilli > Lysinibacillus)
Derived from the reference map by orthology, which does not show that the pathway is active here.
Class: Cellular Processes > Cell motility

Genes
* fliE (I6G82_13360): flagellar hook-basal body complex protein FliE [K02408]
* fliF (I6G82_13355): flagellar M-ring protein FliF [K02409]
* fliG (I6G82_13350): flagellar motor switch protein FliG [K02410]
* fliH (I6G82_13345): flagellar assembly protein FliH [K02411]
* fliI (I6G82_13340): flagellar protein export ATPase FliI [K02412; EC 7.4.2.8]
* fliJ (I6G82_13335): flagellar export protein FliJ [K02413]
* I6G82_13325: flagellar hook-length control protein FliK [K02414]
* fliL (I6G82_13300): flagellar basal body-associated protein FliL [K02415]
* fliM (I6G82_13295): flagellar motor switch protein FliM [K02416]
* fliY (I6G82_13290): flagellar motor switch phosphatase FliY [K02417]
* I6G82_13280: flagellar biosynthetic protein FliO [K02418]
* fliP (I6G82_13275): flagellar type III secretion system pore protein FliP [K02419]
* fliQ (I6G82_13270): flagellar biosynthesis protein FliQ [K02420]
* fliR (I6G82_13265): flagellar type III secretion system protein FliR [K02421]
* flhA (I6G82_13255): flagellar biosynthesis protein FlhA [K02400]
* flhB (I6G82_13260): flagellar biosynthesis protein FlhB [K02401]
* flgB (I6G82_13370): flagellar basal body rod protein FlgB [K02387]
* flgC (I6G82_13365): flagellar basal body rod protein FlgC [K02388]
* flgD (I6G82_13320): flagellar hook assembly protein FlgD [K02389]
* flgG (I6G82_13310): flagellar basal body rod protein FlgG [K02390]
* I6G82_15495: flagellar hook-basal body protein [K02391]
* I6G82_15490: flagellar hook-basal body protein [K02392]
* flgK (I6G82_15085): flagellar hook-associated protein FlgK [K02396]
* flgL (I6G82_15080): flagellar hook-associated protein FlgL [K02397]
* I6G82_12175: flagellin [K02406]
* I6G82_15055: flagellin [K02406]
* I6G82_15435: flagellin [K02406]
* I6G82_15440: flagellin [K02406]
* fliD (I6G82_14970): flagellar filament capping protein FliD [K02407]
* fliS (I6G82_14955): flagellar export chaperone FliS [K02422]
* fliS (I6G82_14960): flagellar export chaperone FliS [K02422]
* I6G82_14965: flagellar protein FliT [K02423]
* motA (I6G82_23300): flagellar motor stator protein MotA [K02556]
* motB (I6G82_23305): flagellar motor protein MotB [K02557]
* flgM (I6G82_15095): flagellar biosynthesis anti-sigma factor FlgM [K02398]
* rpoD (I6G82_04655): RNA polymerase sigma factor RpoD [K03086]
* I6G82_13210: FliA/WhiG family RNA polymerase sigma factor [K02405]
